Rsa1.0_07074.1_g00002.1 targets (part 2 of 2)
Raphanus sativus, PlantRegMap

Method: promoter motif matches that lie in conserved elements or pass the FunTFBS conservation filter

Targets with a motif in a conserved element, continued:
Rsa1.0_00415.1_g00012.1, Rsa1.0_00416.1_g00020.1, Rsa1.0_00417.1_g00015.1, Rsa1.0_00419.1_g00011.1, Rsa1.0_00419.1_g00012.1, Rsa1.0_00421.1_g00014.1, Rsa1.0_00422.1_g00008.1, Rsa1.0_00425.1_g00008.1, Rsa1.0_00426.1_g00014.1, Rsa1.0_00427.1_g00003.1, Rsa1.0_00427.1_g00004.1, Rsa1.0_00427.1_g00009.1, Rsa1.0_00427.1_g00012.1, Rsa1.0_00428.1_g00005.1, Rsa1.0_00433.1_g00003.1, Rsa1.0_00436.1_g00001.1, Rsa1.0_00437.1_g00003.1, Rsa1.0_00437.1_g00007.1, Rsa1.0_00439.1_g00007.1, Rsa1.0_00448.1_g00013.1, Rsa1.0_00451.1_g00020.1, Rsa1.0_00451.1_g00031.1, Rsa1.0_00453.1_g00013.1, Rsa1.0_00454.1_g00005.1, Rsa1.0_00457.1_g00037.1,
Rsa1.0_00458.1_g00012.1, Rsa1.0_00460.1_g00007.1, Rsa1.0_00464.1_g00012.1, Rsa1.0_00465.1_g00010.1, Rsa1.0_00468.1_g00001.1, Rsa1.0_00469.1_g00010.1, Rsa1.0_00474.1_g00005.1, Rsa1.0_00476.1_g00024.1, Rsa1.0_00481.1_g00010.1, Rsa1.0_00482.1_g00003.1, Rsa1.0_00482.1_g00007.1, Rsa1.0_00484.1_g00017.1, Rsa1.0_00485.1_g00012.1, Rsa1.0_00497.1_g00020.1, Rsa1.0_00505.1_g00010.1, Rsa1.0_00505.1_g00017.1, Rsa1.0_00506.1_g00003.1, Rsa1.0_00507.1_g00004.1, Rsa1.0_00507.1_g00008.1, Rsa1.0_00507.1_g00009.1, Rsa1.0_00509.1_g00008.1, Rsa1.0_00512.1_g00005.1, Rsa1.0_00513.1_g00015.1, Rsa1.0_00514.1_g00004.1, Rsa1.0_00518.1_g00014.1,
Rsa1.0_00519.1_g00007.1, Rsa1.0_00524.1_g00009.1, Rsa1.0_00524.1_g00022.1, Rsa1.0_00525.1_g00002.1, Rsa1.0_00525.1_g00003.1, Rsa1.0_00525.1_g00005.1, Rsa1.0_00525.1_g00017.1, Rsa1.0_00526.1_g00011.1, Rsa1.0_00538.1_g00017.1, Rsa1.0_00541.1_g00006.1, Rsa1.0_00542.1_g00006.1, Rsa1.0_00542.1_g00007.1, Rsa1.0_00543.1_g00013.1, Rsa1.0_00543.1_g00014.1, Rsa1.0_00545.1_g00009.1, Rsa1.0_00545.1_g00010.1, Rsa1.0_00546.1_g00002.1, Rsa1.0_00546.1_g00003.1, Rsa1.0_00546.1_g00020.1, Rsa1.0_00550.1_g00013.1, Rsa1.0_00550.1_g00014.1, Rsa1.0_00551.1_g00006.1, Rsa1.0_00551.1_g00007.1, Rsa1.0_00552.1_g00020.1, Rsa1.0_00553.1_g00005.1,
Rsa1.0_00554.1_g00003.1, Rsa1.0_00556.1_g00012.1, Rsa1.0_00556.1_g00013.1, Rsa1.0_00566.1_g00006.1, Rsa1.0_00570.1_g00009.1, Rsa1.0_00575.1_g00011.1, Rsa1.0_00576.1_g00001.1, Rsa1.0_00576.1_g00013.1, Rsa1.0_00577.1_g00024.1, Rsa1.0_00577.1_g00025.1, Rsa1.0_00580.1_g00008.1, Rsa1.0_00580.1_g00009.1, Rsa1.0_00580.1_g00017.1, Rsa1.0_00582.1_g00017.1, Rsa1.0_00583.1_g00007.1, Rsa1.0_00591.1_g00004.1, Rsa1.0_00596.1_g00007.1, Rsa1.0_00596.1_g00017.1, Rsa1.0_00601.1_g00009.1, Rsa1.0_00602.1_g00013.1, Rsa1.0_00604.1_g00009.1, Rsa1.0_00611.1_g00004.1, Rsa1.0_00611.1_g00005.1, Rsa1.0_00617.1_g00010.1, Rsa1.0_00618.1_g00008.1,
Rsa1.0_00620.1_g00002.1, Rsa1.0_00627.1_g00008.1, Rsa1.0_00628.1_g00025.1, Rsa1.0_00629.1_g00011.1, Rsa1.0_00632.1_g00023.1, Rsa1.0_00632.1_g00025.1, Rsa1.0_00632.1_g00026.1, Rsa1.0_00635.1_g00003.1, Rsa1.0_00635.1_g00004.1, Rsa1.0_00642.1_g00023.1, Rsa1.0_00646.1_g00004.1, Rsa1.0_00646.1_g00005.1, Rsa1.0_00653.1_g00011.1, Rsa1.0_00655.1_g00015.1, Rsa1.0_00656.1_g00012.1, Rsa1.0_00657.1_g00012.1, Rsa1.0_00657.1_g00013.1, Rsa1.0_00658.1_g00004.1, Rsa1.0_00663.1_g00005.1, Rsa1.0_00663.1_g00010.1, Rsa1.0_00673.1_g00012.1, Rsa1.0_00675.1_g00010.1, Rsa1.0_00676.1_g00003.1, Rsa1.0_00676.1_g00006.1, Rsa1.0_00678.1_g00014.1,
Rsa1.0_00678.1_g00020.1, Rsa1.0_00681.1_g00009.1, Rsa1.0_00688.1_g00005.1, Rsa1.0_00688.1_g00009.1, Rsa1.0_00688.1_g00013.1, Rsa1.0_00694.1_g00013.1, Rsa1.0_00694.1_g00014.1, Rsa1.0_00697.1_g00005.1, Rsa1.0_00697.1_g00006.1, Rsa1.0_00699.1_g00001.1, Rsa1.0_00699.1_g00003.1, Rsa1.0_00703.1_g00003.1, Rsa1.0_00706.1_g00019.1, Rsa1.0_00706.1_g00020.1, Rsa1.0_00707.1_g00027.1, Rsa1.0_00708.1_g00003.1, Rsa1.0_00708.1_g00004.1, Rsa1.0_00711.1_g00013.1, Rsa1.0_00719.1_g00002.1, Rsa1.0_00720.1_g00013.1, Rsa1.0_00721.1_g00009.1, Rsa1.0_00726.1_g00003.1, Rsa1.0_00727.1_g00006.1, Rsa1.0_00732.1_g00014.1, Rsa1.0_00734.1_g00007.1,
Rsa1.0_00734.1_g00010.1, Rsa1.0_00734.1_g00013.1, Rsa1.0_00736.1_g00002.1, Rsa1.0_00739.1_g00002.1, Rsa1.0_00763.1_g00006.1, Rsa1.0_00766.1_g00007.1, Rsa1.0_00767.1_g00011.1, Rsa1.0_00772.1_g00008.1, Rsa1.0_00773.1_g00003.1, Rsa1.0_00773.1_g00004.1, Rsa1.0_00778.1_g00011.1, Rsa1.0_00778.1_g00012.1, Rsa1.0_00782.1_g00014.1, Rsa1.0_00793.1_g00009.1, Rsa1.0_00793.1_g00013.1, Rsa1.0_00796.1_g00009.1, Rsa1.0_00796.1_g00013.1, Rsa1.0_00798.1_g00009.1, Rsa1.0_00804.1_g00002.1, Rsa1.0_00804.1_g00003.1, Rsa1.0_00811.1_g00004.1, Rsa1.0_00816.1_g00037.1, Rsa1.0_00821.1_g00002.1, Rsa1.0_00821.1_g00003.1, Rsa1.0_00822.1_g00010.1,
Rsa1.0_00826.1_g00008.1, Rsa1.0_00826.1_g00014.1, Rsa1.0_00826.1_g00015.1, Rsa1.0_00827.1_g00012.1, Rsa1.0_00833.1_g00001.1, Rsa1.0_00837.1_g00002.1, Rsa1.0_00838.1_g00008.1, Rsa1.0_00842.1_g00007.1, Rsa1.0_00849.1_g00010.1, Rsa1.0_00852.1_g00005.1, Rsa1.0_00853.1_g00001.1, Rsa1.0_00856.1_g00003.1, Rsa1.0_00859.1_g00007.1, Rsa1.0_00866.1_g00007.1, Rsa1.0_00867.1_g00009.1, Rsa1.0_00869.1_g00009.1, Rsa1.0_00869.1_g00010.1, Rsa1.0_00873.1_g00003.1, Rsa1.0_00876.1_g00008.1, Rsa1.0_00877.1_g00005.1, Rsa1.0_00881.1_g00008.1, Rsa1.0_00883.1_g00015.1, Rsa1.0_00884.1_g00004.1, Rsa1.0_00888.1_g00013.1, Rsa1.0_00896.1_g00001.1,
Rsa1.0_00896.1_g00007.1, Rsa1.0_00906.1_g00004.1, Rsa1.0_00907.1_g00001.1, Rsa1.0_00910.1_g00008.1, Rsa1.0_00911.1_g00004.1, Rsa1.0_00913.1_g00001.1, Rsa1.0_00915.1_g00006.1, Rsa1.0_00915.1_g00007.1, Rsa1.0_00915.1_g00011.1, Rsa1.0_00916.1_g00006.1, Rsa1.0_00920.1_g00012.1, Rsa1.0_00920.1_g00017.1, Rsa1.0_00920.1_g00027.1, Rsa1.0_00925.1_g00007.1, Rsa1.0_00925.1_g00012.1, Rsa1.0_00926.1_g00017.1, Rsa1.0_00926.1_g00025.1, Rsa1.0_00930.1_g00004.1, Rsa1.0_00931.1_g00004.1, Rsa1.0_00933.1_g00004.1, Rsa1.0_00937.1_g00001.1, Rsa1.0_00940.1_g00002.1, Rsa1.0_00945.1_g00006.1, Rsa1.0_00947.1_g00009.1, Rsa1.0_00952.1_g00001.1,
Rsa1.0_00955.1_g00006.1, Rsa1.0_00959.1_g00014.1, Rsa1.0_00960.1_g00003.1, Rsa1.0_00961.1_g00006.1, Rsa1.0_00964.1_g00016.1, Rsa1.0_00978.1_g00005.1, Rsa1.0_00985.1_g00006.1, Rsa1.0_00985.1_g00009.1, Rsa1.0_00985.1_g00010.1, Rsa1.0_00999.1_g00014.1, Rsa1.0_01001.1_g00003.1, Rsa1.0_01001.1_g00004.1, Rsa1.0_01007.1_g00008.1, Rsa1.0_01008.1_g00002.1, Rsa1.0_01008.1_g00003.1, Rsa1.0_01016.1_g00013.1, Rsa1.0_01017.1_g00005.1, Rsa1.0_01018.1_g00005.1, Rsa1.0_01023.1_g00004.1, Rsa1.0_01023.1_g00009.1, Rsa1.0_01023.1_g00014.1, Rsa1.0_01039.1_g00005.1, Rsa1.0_01039.1_g00011.1, Rsa1.0_01041.1_g00005.1, Rsa1.0_01044.1_g00002.1,
Rsa1.0_01046.1_g00004.1, Rsa1.0_01046.1_g00011.1, Rsa1.0_01047.1_g00007.1, Rsa1.0_01071.1_g00005.1, Rsa1.0_01075.1_g00005.1, Rsa1.0_01076.1_g00009.1, Rsa1.0_01077.1_g00012.1, Rsa1.0_01077.1_g00013.1, Rsa1.0_01077.1_g00015.1, Rsa1.0_01081.1_g00003.1, Rsa1.0_01086.1_g00001.1, Rsa1.0_01088.1_g00007.1, Rsa1.0_01092.1_g00013.1, Rsa1.0_01094.1_g00001.1, Rsa1.0_01100.1_g00001.1, Rsa1.0_01100.1_g00002.1, Rsa1.0_01112.1_g00002.1, Rsa1.0_01118.1_g00003.1, Rsa1.0_01119.1_g00002.1, Rsa1.0_01125.1_g00006.1, Rsa1.0_01126.1_g00005.1, Rsa1.0_01126.1_g00013.1, Rsa1.0_01128.1_g00008.1, Rsa1.0_01133.1_g00001.1, Rsa1.0_01137.1_g00007.1,
Rsa1.0_01156.1_g00004.1, Rsa1.0_01157.1_g00008.1, Rsa1.0_01166.1_g00005.1, Rsa1.0_01172.1_g00007.1, Rsa1.0_01172.1_g00008.1, Rsa1.0_01173.1_g00007.1, Rsa1.0_01182.1_g00002.1, Rsa1.0_01183.1_g00005.1, Rsa1.0_01183.1_g00008.1, Rsa1.0_01186.1_g00004.1, Rsa1.0_01191.1_g00007.1, Rsa1.0_01192.1_g00004.1, Rsa1.0_01194.1_g00007.1, Rsa1.0_01195.1_g00005.1, Rsa1.0_01206.1_g00005.1, Rsa1.0_01207.1_g00005.1, Rsa1.0_01211.1_g00005.1, Rsa1.0_01218.1_g00003.1, Rsa1.0_01234.1_g00008.1, Rsa1.0_01234.1_g00009.1, Rsa1.0_01236.1_g00010.1, Rsa1.0_01237.1_g00005.1, Rsa1.0_01244.1_g00005.1, Rsa1.0_01272.1_g00008.1, Rsa1.0_01281.1_g00003.1,
Rsa1.0_01292.1_g00009.1, Rsa1.0_01296.1_g00011.1, Rsa1.0_01313.1_g00001.1, Rsa1.0_01313.1_g00002.1, Rsa1.0_01323.1_g00005.1, Rsa1.0_01328.1_g00002.1, Rsa1.0_01336.1_g00007.1, Rsa1.0_01336.1_g00009.1, Rsa1.0_01338.1_g00004.1, Rsa1.0_01351.1_g00003.1, Rsa1.0_01352.1_g00006.1, Rsa1.0_01360.1_g00010.1, Rsa1.0_01363.1_g00006.1, Rsa1.0_01369.1_g00002.1, Rsa1.0_01388.1_g00004.1, Rsa1.0_01390.1_g00001.1, Rsa1.0_01390.1_g00004.1, Rsa1.0_01394.1_g00006.1, Rsa1.0_01396.1_g00003.1, Rsa1.0_01397.1_g00014.1, Rsa1.0_01401.1_g00008.1, Rsa1.0_01409.1_g00003.1, Rsa1.0_01409.1_g00004.1, Rsa1.0_01410.1_g00008.1, Rsa1.0_01411.1_g00004.1,
Rsa1.0_01411.1_g00005.1, Rsa1.0_01419.1_g00007.1, Rsa1.0_01422.1_g00004.1, Rsa1.0_01424.1_g00004.1, Rsa1.0_01433.1_g00009.1, Rsa1.0_01434.1_g00007.1, Rsa1.0_01434.1_g00012.1, Rsa1.0_01438.1_g00001.1, Rsa1.0_01439.1_g00005.1, Rsa1.0_01440.1_g00009.1, Rsa1.0_01440.1_g00011.1, Rsa1.0_01441.1_g00005.1, Rsa1.0_01444.1_g00010.1, Rsa1.0_01449.1_g00007.1, Rsa1.0_01452.1_g00007.1, Rsa1.0_01453.1_g00006.1, Rsa1.0_01453.1_g00008.1, Rsa1.0_01463.1_g00003.1, Rsa1.0_01466.1_g00002.1, Rsa1.0_01466.1_g00010.1, Rsa1.0_01469.1_g00004.1, Rsa1.0_01469.1_g00010.1, Rsa1.0_01472.1_g00002.1, Rsa1.0_01472.1_g00003.1, Rsa1.0_01478.1_g00001.1,
Rsa1.0_01478.1_g00002.1, Rsa1.0_01484.1_g00009.1, Rsa1.0_01488.1_g00009.1, Rsa1.0_01492.1_g00008.1, Rsa1.0_01495.1_g00006.1, Rsa1.0_01495.1_g00007.1, Rsa1.0_01496.1_g00003.1, Rsa1.0_01500.1_g00002.1, Rsa1.0_01504.1_g00009.1, Rsa1.0_01505.1_g00001.1, Rsa1.0_01512.1_g00007.1, Rsa1.0_01519.1_g00009.1, Rsa1.0_01521.1_g00015.1, Rsa1.0_01521.1_g00016.1, Rsa1.0_01527.1_g00006.1, Rsa1.0_01529.1_g00006.1, Rsa1.0_01541.1_g00001.1, Rsa1.0_01541.1_g00008.1, Rsa1.0_01542.1_g00003.1, Rsa1.0_01552.1_g00004.1, Rsa1.0_01559.1_g00010.1, Rsa1.0_01559.1_g00011.1, Rsa1.0_01561.1_g00001.1, Rsa1.0_01568.1_g00002.1, Rsa1.0_01573.1_g00001.1,
Rsa1.0_01573.1_g00002.1, Rsa1.0_01579.1_g00005.1, Rsa1.0_01583.1_g00003.1, Rsa1.0_01587.1_g00005.1, Rsa1.0_01587.1_g00006.1, Rsa1.0_01588.1_g00009.1, Rsa1.0_01591.1_g00015.1, Rsa1.0_01595.1_g00003.1, Rsa1.0_01602.1_g00006.1, Rsa1.0_01603.1_g00004.1, Rsa1.0_01626.1_g00005.1, Rsa1.0_01634.1_g00012.1, Rsa1.0_01641.1_g00011.1, Rsa1.0_01648.1_g00002.1, Rsa1.0_01651.1_g00005.1, Rsa1.0_01651.1_g00007.1, Rsa1.0_01661.1_g00004.1, Rsa1.0_01662.1_g00007.1, Rsa1.0_01677.1_g00001.1, Rsa1.0_01679.1_g00003.1, Rsa1.0_01691.1_g00002.1, Rsa1.0_01692.1_g00004.1, Rsa1.0_01693.1_g00002.1, Rsa1.0_01696.1_g00016.1, Rsa1.0_01696.1_g00019.1,
Rsa1.0_01701.1_g00004.1, Rsa1.0_01701.1_g00007.1, Rsa1.0_01701.1_g00009.1, Rsa1.0_01701.1_g00015.1, Rsa1.0_01704.1_g00002.1, Rsa1.0_01706.1_g00002.1, Rsa1.0_01709.1_g00005.1, Rsa1.0_01719.1_g00001.1, Rsa1.0_01719.1_g00002.1, Rsa1.0_01719.1_g00003.1, Rsa1.0_01719.1_g00004.1, Rsa1.0_01727.1_g00002.1, Rsa1.0_01729.1_g00003.1, Rsa1.0_01735.1_g00002.1, Rsa1.0_01763.1_g00001.1, Rsa1.0_01763.1_g00005.1, Rsa1.0_01786.1_g00015.1, Rsa1.0_01789.1_g00003.1, Rsa1.0_01798.1_g00004.1, Rsa1.0_01800.1_g00001.1, Rsa1.0_01806.1_g00007.1, Rsa1.0_01806.1_g00008.1, Rsa1.0_01827.1_g00007.1, Rsa1.0_01829.1_g00005.1, Rsa1.0_01838.1_g00007.1,
Rsa1.0_01844.1_g00003.1, Rsa1.0_01844.1_g00004.1, Rsa1.0_01865.1_g00006.1, Rsa1.0_01865.1_g00008.1, Rsa1.0_01867.1_g00005.1, Rsa1.0_01876.1_g00004.1, Rsa1.0_01895.1_g00004.1, Rsa1.0_01899.1_g00006.1, Rsa1.0_01908.1_g00005.1, Rsa1.0_01919.1_g00006.1, Rsa1.0_01925.1_g00003.1, Rsa1.0_01925.1_g00005.1, Rsa1.0_01926.1_g00003.1, Rsa1.0_01926.1_g00004.1, Rsa1.0_01933.1_g00001.1, Rsa1.0_01945.1_g00004.1, Rsa1.0_01949.1_g00001.1, Rsa1.0_01951.1_g00009.1, Rsa1.0_01955.1_g00006.1, Rsa1.0_01957.1_g00007.1, Rsa1.0_01958.1_g00011.1, Rsa1.0_01960.1_g00003.1, Rsa1.0_01960.1_g00004.1, Rsa1.0_01964.1_g00001.1, Rsa1.0_01966.1_g00008.1,
Rsa1.0_01966.1_g00009.1, Rsa1.0_01968.1_g00002.1, Rsa1.0_01969.1_g00005.1, Rsa1.0_01969.1_g00006.1, Rsa1.0_01976.1_g00008.1, Rsa1.0_01978.1_g00004.1, Rsa1.0_01979.1_g00008.1, Rsa1.0_01987.1_g00007.1, Rsa1.0_01988.1_g00001.1, Rsa1.0_01992.1_g00004.1, Rsa1.0_01992.1_g00005.1, Rsa1.0_01994.1_g00007.1, Rsa1.0_01996.1_g00003.1, Rsa1.0_01998.1_g00004.1, Rsa1.0_02000.1_g00003.1, Rsa1.0_02000.1_g00004.1, Rsa1.0_02000.1_g00005.1, Rsa1.0_02003.1_g00007.1, Rsa1.0_02008.1_g00008.1, Rsa1.0_02018.1_g00001.1, Rsa1.0_02020.1_g00014.1, Rsa1.0_02020.1_g00015.1, Rsa1.0_02027.1_g00003.1, Rsa1.0_02028.1_g00007.1, Rsa1.0_02030.1_g00010.1,
Rsa1.0_02034.1_g00006.1, Rsa1.0_02036.1_g00003.1, Rsa1.0_02039.1_g00004.1, Rsa1.0_02043.1_g00009.1, Rsa1.0_02043.1_g00012.1, Rsa1.0_02053.1_g00007.1, Rsa1.0_02068.1_g00011.1, Rsa1.0_02085.1_g00002.1, Rsa1.0_02086.1_g00002.1, Rsa1.0_02099.1_g00003.1, Rsa1.0_02116.1_g00003.1, Rsa1.0_02120.1_g00003.1, Rsa1.0_02126.1_g00002.1, Rsa1.0_02128.1_g00007.1, Rsa1.0_02143.1_g00004.1, Rsa1.0_02148.1_g00005.1, Rsa1.0_02157.1_g00012.1, Rsa1.0_02168.1_g00001.1, Rsa1.0_02179.1_g00001.1, Rsa1.0_02185.1_g00003.1, Rsa1.0_02196.1_g00005.1, Rsa1.0_02199.1_g00004.1, Rsa1.0_02204.1_g00002.1, Rsa1.0_02212.1_g00009.1, Rsa1.0_02212.1_g00010.1,
Rsa1.0_02213.1_g00004.1, Rsa1.0_02219.1_g00001.1, Rsa1.0_02220.1_g00003.1, Rsa1.0_02220.1_g00004.1, Rsa1.0_02220.1_g00008.1, Rsa1.0_02224.1_g00002.1, Rsa1.0_02228.1_g00009.1, Rsa1.0_02242.1_g00002.1, Rsa1.0_02244.1_g00001.1, Rsa1.0_02259.1_g00006.1, Rsa1.0_02266.1_g00008.1, Rsa1.0_02272.1_g00004.1, Rsa1.0_02289.1_g00004.1, Rsa1.0_02295.1_g00005.1, Rsa1.0_02295.1_g00009.1, Rsa1.0_02303.1_g00005.1, Rsa1.0_02313.1_g00001.1, Rsa1.0_02314.1_g00004.1, Rsa1.0_02314.1_g00005.1, Rsa1.0_02316.1_g00002.1, Rsa1.0_02316.1_g00003.1, Rsa1.0_02319.1_g00006.1, Rsa1.0_02320.1_g00002.1, Rsa1.0_02329.1_g00003.1, Rsa1.0_02331.1_g00004.1,
Rsa1.0_02340.1_g00008.1, Rsa1.0_02341.1_g00003.1, Rsa1.0_02343.1_g00001.1, Rsa1.0_02346.1_g00004.1, Rsa1.0_02346.1_g00005.1, Rsa1.0_02365.1_g00004.1, Rsa1.0_02365.1_g00005.1, Rsa1.0_02371.1_g00003.1, Rsa1.0_02379.1_g00005.1, Rsa1.0_02379.1_g00007.1, Rsa1.0_02389.1_g00006.1, Rsa1.0_02406.1_g00005.1, Rsa1.0_02422.1_g00007.1, Rsa1.0_02423.1_g00002.1, Rsa1.0_02431.1_g00006.1, Rsa1.0_02432.1_g00006.1, Rsa1.0_02439.1_g00003.1, Rsa1.0_02454.1_g00004.1, Rsa1.0_02470.1_g00001.1, Rsa1.0_02477.1_g00003.1, Rsa1.0_02488.1_g00006.1, Rsa1.0_02492.1_g00003.1, Rsa1.0_02505.1_g00006.1, Rsa1.0_02505.1_g00007.1, Rsa1.0_02506.1_g00002.1,
Rsa1.0_02516.1_g00001.1, Rsa1.0_02536.1_g00003.1, Rsa1.0_02543.1_g00004.1, Rsa1.0_02561.1_g00006.1, Rsa1.0_02584.1_g00004.1, Rsa1.0_02588.1_g00008.1, Rsa1.0_02588.1_g00009.1, Rsa1.0_02592.1_g00001.1, Rsa1.0_02598.1_g00001.1, Rsa1.0_02601.1_g00005.1, Rsa1.0_02605.1_g00007.1, Rsa1.0_02622.1_g00003.1, Rsa1.0_02628.1_g00001.1, Rsa1.0_02643.1_g00001.1, Rsa1.0_02648.1_g00004.1, Rsa1.0_02652.1_g00001.1, Rsa1.0_02666.1_g00005.1, Rsa1.0_02672.1_g00003.1, Rsa1.0_02673.1_g00007.1, Rsa1.0_02684.1_g00005.1, Rsa1.0_02692.1_g00005.1, Rsa1.0_02696.1_g00002.1, Rsa1.0_02700.1_g00002.1, Rsa1.0_02700.1_g00003.1, Rsa1.0_02711.1_g00006.1,
Rsa1.0_02712.1_g00004.1, Rsa1.0_02715.1_g00007.1, Rsa1.0_02730.1_g00001.1, Rsa1.0_02737.1_g00003.1, Rsa1.0_02742.1_g00003.1, Rsa1.0_02774.1_g00005.1, Rsa1.0_02777.1_g00005.1, Rsa1.0_02782.1_g00002.1, Rsa1.0_02786.1_g00003.1, Rsa1.0_02786.1_g00004.1, Rsa1.0_02798.1_g00002.1, Rsa1.0_02803.1_g00007.1, Rsa1.0_02820.1_g00001.1, Rsa1.0_02821.1_g00001.1, Rsa1.0_02834.1_g00004.1, Rsa1.0_02840.1_g00002.1, Rsa1.0_02852.1_g00001.1, Rsa1.0_02852.1_g00004.1, Rsa1.0_02867.1_g00003.1, Rsa1.0_02869.1_g00004.1, Rsa1.0_02878.1_g00003.1, Rsa1.0_02884.1_g00005.1, Rsa1.0_02896.1_g00004.1, Rsa1.0_02896.1_g00005.1, Rsa1.0_02910.1_g00005.1,
Rsa1.0_02911.1_g00007.1, Rsa1.0_02913.1_g00004.1, Rsa1.0_02922.1_g00001.1, Rsa1.0_02922.1_g00010.1, Rsa1.0_02947.1_g00003.1, Rsa1.0_02947.1_g00004.1, Rsa1.0_02975.1_g00005.1, Rsa1.0_02991.1_g00004.1, Rsa1.0_03003.1_g00005.1, Rsa1.0_03005.1_g00001.1, Rsa1.0_03019.1_g00003.1, Rsa1.0_03022.1_g00002.1, Rsa1.0_03028.1_g00002.1, Rsa1.0_03085.1_g00003.1, Rsa1.0_03125.1_g00007.1, Rsa1.0_03127.1_g00004.1, Rsa1.0_03138.1_g00004.1, Rsa1.0_03155.1_g00002.1, Rsa1.0_03158.1_g00003.1, Rsa1.0_03169.1_g00003.1, Rsa1.0_03190.1_g00004.1, Rsa1.0_03191.1_g00003.1, Rsa1.0_03221.1_g00003.1, Rsa1.0_03223.1_g00004.1, Rsa1.0_03225.1_g00003.1,
Rsa1.0_03225.1_g00004.1, Rsa1.0_03243.1_g00003.1, Rsa1.0_03249.1_g00007.1, Rsa1.0_03255.1_g00002.1, Rsa1.0_03261.1_g00003.1, Rsa1.0_03271.1_g00003.1, Rsa1.0_03280.1_g00001.1, Rsa1.0_03280.1_g00005.1, Rsa1.0_03290.1_g00008.1, Rsa1.0_03295.1_g00003.1, Rsa1.0_03319.1_g00002.1, Rsa1.0_03350.1_g00003.1, Rsa1.0_03425.1_g00002.1, Rsa1.0_03448.1_g00006.1, Rsa1.0_03482.1_g00003.1, Rsa1.0_03490.1_g00001.1, Rsa1.0_03521.1_g00008.1, Rsa1.0_03521.1_g00009.1, Rsa1.0_03524.1_g00004.1, Rsa1.0_03547.1_g00005.1, Rsa1.0_03561.1_g00002.1, Rsa1.0_03569.1_g00002.1, Rsa1.0_03572.1_g00005.1, Rsa1.0_03605.1_g00003.1, Rsa1.0_03606.1_g00002.1,
Rsa1.0_03619.1_g00001.1, Rsa1.0_03631.1_g00005.1, Rsa1.0_03632.1_g00002.1, Rsa1.0_03714.1_g00004.1, Rsa1.0_03738.1_g00001.1, Rsa1.0_03780.1_g00001.1, Rsa1.0_03786.1_g00003.1, Rsa1.0_03834.1_g00004.1, Rsa1.0_03835.1_g00002.1, Rsa1.0_03860.1_g00004.1, Rsa1.0_03890.1_g00007.1, Rsa1.0_03904.1_g00001.1, Rsa1.0_03925.1_g00001.1, Rsa1.0_03940.1_g00002.1, Rsa1.0_03948.1_g00001.1, Rsa1.0_03953.1_g00003.1, Rsa1.0_03956.1_g00006.1, Rsa1.0_03962.1_g00002.1, Rsa1.0_03962.1_g00003.1, Rsa1.0_03976.1_g00002.1, Rsa1.0_03977.1_g00001.1, Rsa1.0_03984.1_g00002.1, Rsa1.0_03984.1_g00003.1, Rsa1.0_03996.1_g00002.1, Rsa1.0_04005.1_g00005.1,
Rsa1.0_04010.1_g00001.1, Rsa1.0_04027.1_g00002.1, Rsa1.0_04027.1_g00003.1, Rsa1.0_04045.1_g00003.1, Rsa1.0_04062.1_g00004.1, Rsa1.0_04065.1_g00005.1, Rsa1.0_04066.1_g00006.1, Rsa1.0_04081.1_g00003.1, Rsa1.0_04090.1_g00002.1, Rsa1.0_04097.1_g00002.1, Rsa1.0_04101.1_g00001.1, Rsa1.0_04107.1_g00001.1, Rsa1.0_04110.1_g00003.1, Rsa1.0_04112.1_g00001.1, Rsa1.0_04126.1_g00006.1, Rsa1.0_04140.1_g00002.1, Rsa1.0_04142.1_g00006.1, Rsa1.0_04184.1_g00003.1, Rsa1.0_04211.1_g00003.1, Rsa1.0_04218.1_g00007.1, Rsa1.0_04218.1_g00008.1, Rsa1.0_04220.1_g00002.1, Rsa1.0_04238.1_g00003.1, Rsa1.0_04242.1_g00002.1, Rsa1.0_04248.1_g00003.1,
Rsa1.0_04249.1_g00002.1, Rsa1.0_04249.1_g00003.1, Rsa1.0_04265.1_g00004.1, Rsa1.0_04266.1_g00001.1, Rsa1.0_04266.1_g00002.1, Rsa1.0_04273.1_g00001.1, Rsa1.0_04286.1_g00002.1, Rsa1.0_04288.1_g00005.1, Rsa1.0_04296.1_g00005.1, Rsa1.0_04319.1_g00003.1, Rsa1.0_04358.1_g00002.1, Rsa1.0_04369.1_g00004.1, Rsa1.0_04385.1_g00001.1, Rsa1.0_04399.1_g00003.1, Rsa1.0_04405.1_g00002.1, Rsa1.0_04405.1_g00003.1, Rsa1.0_04422.1_g00003.1, Rsa1.0_04422.1_g00004.1, Rsa1.0_04428.1_g00005.1, Rsa1.0_04444.1_g00002.1, Rsa1.0_04470.1_g00001.1, Rsa1.0_04470.1_g00002.1, Rsa1.0_04503.1_g00003.1, Rsa1.0_04552.1_g00001.1, Rsa1.0_04561.1_g00001.1,
Rsa1.0_04563.1_g00004.1, Rsa1.0_04573.1_g00004.1, Rsa1.0_04574.1_g00003.1, Rsa1.0_04651.1_g00002.1, Rsa1.0_04662.1_g00001.1, Rsa1.0_04714.1_g00001.1, Rsa1.0_04776.1_g00003.1, Rsa1.0_04786.1_g00002.1, Rsa1.0_04819.1_g00001.1, Rsa1.0_04833.1_g00005.1, Rsa1.0_04848.1_g00001.1, Rsa1.0_04849.1_g00004.1, Rsa1.0_04852.1_g00005.1, Rsa1.0_04852.1_g00006.1, Rsa1.0_04857.1_g00002.1, Rsa1.0_04859.1_g00001.1, Rsa1.0_04859.1_g00002.1, Rsa1.0_04859.1_g00003.1, Rsa1.0_04862.1_g00001.1, Rsa1.0_04893.1_g00003.1, Rsa1.0_04894.1_g00003.1, Rsa1.0_04894.1_g00004.1, Rsa1.0_04935.1_g00002.1, Rsa1.0_04942.1_g00004.1, Rsa1.0_04942.1_g00005.1,
Rsa1.0_04944.1_g00001.1, Rsa1.0_04973.1_g00003.1, Rsa1.0_04975.1_g00001.1, Rsa1.0_05015.1_g00001.1, Rsa1.0_05043.1_g00002.1, Rsa1.0_05070.1_g00001.1, Rsa1.0_05081.1_g00002.1, Rsa1.0_05081.1_g00003.1, Rsa1.0_05130.1_g00006.1, Rsa1.0_05134.1_g00004.1, Rsa1.0_05217.1_g00002.1, Rsa1.0_05217.1_g00003.1, Rsa1.0_05230.1_g00001.1, Rsa1.0_05235.1_g00001.1, Rsa1.0_05255.1_g00001.1, Rsa1.0_05354.1_g00001.1, Rsa1.0_05360.1_g00001.1, Rsa1.0_05367.1_g00003.1, Rsa1.0_05383.1_g00003.1, Rsa1.0_05407.1_g00001.1, Rsa1.0_05410.1_g00002.1, Rsa1.0_05421.1_g00002.1, Rsa1.0_05422.1_g00001.1, Rsa1.0_05435.1_g00003.1, Rsa1.0_05442.1_g00001.1,
Rsa1.0_05572.1_g00003.1, Rsa1.0_05614.1_g00001.1, Rsa1.0_05665.1_g00002.1, Rsa1.0_05669.1_g00001.1, Rsa1.0_05669.1_g00003.1, Rsa1.0_05726.1_g00002.1, Rsa1.0_05739.1_g00001.1, Rsa1.0_05748.1_g00002.1, Rsa1.0_05785.1_g00001.1, Rsa1.0_05804.1_g00003.1, Rsa1.0_05836.1_g00002.1, Rsa1.0_05864.1_g00001.1, Rsa1.0_05864.1_g00003.1, Rsa1.0_05884.1_g00002.1, Rsa1.0_05884.1_g00003.1, Rsa1.0_05906.1_g00004.1, Rsa1.0_05910.1_g00002.1, Rsa1.0_05955.1_g00003.1, Rsa1.0_05979.1_g00002.1, Rsa1.0_05984.1_g00004.1, Rsa1.0_06009.1_g00002.1, Rsa1.0_06019.1_g00001.1, Rsa1.0_06021.1_g00002.1, Rsa1.0_06034.1_g00001.1, Rsa1.0_06040.1_g00002.1,
Rsa1.0_06051.1_g00001.1, Rsa1.0_06051.1_g00002.1, Rsa1.0_06088.1_g00001.1, Rsa1.0_06168.1_g00001.1, Rsa1.0_06168.1_g00003.1, Rsa1.0_06253.1_g00001.1, Rsa1.0_06303.1_g00004.1, Rsa1.0_06386.1_g00001.1, Rsa1.0_06389.1_g00001.1, Rsa1.0_06408.1_g00002.1, Rsa1.0_06439.1_g00002.1, Rsa1.0_06445.1_g00001.1, Rsa1.0_06488.1_g00005.1, Rsa1.0_06509.1_g00001.1, Rsa1.0_06522.1_g00002.1, Rsa1.0_06537.1_g00001.1, Rsa1.0_06541.1_g00001.1, Rsa1.0_06545.1_g00003.1, Rsa1.0_06547.1_g00002.1, Rsa1.0_06566.1_g00003.1, Rsa1.0_06599.1_g00001.1, Rsa1.0_06681.1_g00002.1, Rsa1.0_06690.1_g00001.1, Rsa1.0_06699.1_g00001.1, Rsa1.0_06710.1_g00001.1,
Rsa1.0_06721.1_g00001.1, Rsa1.0_06737.1_g00002.1, Rsa1.0_06784.1_g00001.1, Rsa1.0_06803.1_g00002.1, Rsa1.0_06803.1_g00003.1, Rsa1.0_06865.1_g00002.1, Rsa1.0_06940.1_g00002.1, Rsa1.0_06952.1_g00001.1, Rsa1.0_07008.1_g00001.1, Rsa1.0_07010.1_g00002.1, Rsa1.0_07996.1_g00003.1, Rsa1.0_07996.1_g00004.1
